Organism: Pseudoalteromonas tunicata D2. Proteins placed by automatic annotation (unreviewed entries).

Member: 6-carboxytetrahydropterin synthase (EC 4.1.2.50). Genes: PTD2_19702 (A4C9L6)
  7,8-dihydroneopterin 3'-triphosphate + H2O = 6-carboxy-5,6,7,8-tetrahydropterin + triphosphate + acetaldehyde + 2 H(+) [RHEA:27966]
Member: 7-carboxy-7-deazaguanine synthase (EC 4.3.99.3). Genes: queE (PTD2_17550, A4CBB3)
  6-carboxy-5,6,7,8-tetrahydropterin + H(+) = 7-carboxy-7-carbaguanine + NH4(+) [RHEA:27974]
Member: 7-cyano-7-deazaguanine synthase (EC 6.3.4.20). Genes: queC (PTD2_17545, A4CBB2)
  7-carboxy-7-carbaguanine + NH4(+) + 2 ATP = 7-cyano-7-carbaguanine + 2 AMP + 2 diphosphate + 2 H(+) [RHEA:27982]

Pathway: 7-cyano-7-deazaguanine biosynthesis (purine metabolism) in Pseudoalteromonas tunicata D2.
